Thiamine metabolism in Klebsiella oxytoca CAV1374
Subsystem of AGORA2 Klebsiella oxytoca CAV1374, a genome-scale metabolic model of Klebsiella oxytoca CAV1374, version 2.01. It holds 9 reactions and 9 genes.
Reactions are grouped by the subsystem they have in other AGORA2 strains.

1. 4-amino-5-hydroxymethyl-2-methylpyrimidine synthetase
   5-amino-1-(5-phospho-D-ribosyl)imidazole + H2O -> 4-Amino-5-hydroxymethyl-2-methylpyrimidine + glycolaldehyde + 0.5 O2 + phosphate  (cytoplasm)
   Genes: Klebsiella_oxytoca_CAV1374__.RAST.CDS.93

2. hydroxymethylpyrimidine kinase (ATP), EC 2.7.1.49
   4-Amino-5-hydroxymethyl-2-methylpyrimidine + ATP -> 4-Amino-2-methyl-5-phosphomethylpyrimidine + ADP + H+  (cytoplasm)
   Genes: Klebsiella_oxytoca_CAV1374__.RAST.CDS.2305

3. phosphomethylpyrimidine kinase, EC 2.7.4.7
   4-Amino-2-methyl-5-phosphomethylpyrimidine + ATP -> 2-Methyl-4-amino-5-hydroxymethylpyrimidine diphosphate + ADP  (cytoplasm)
   Genes: Klebsiella_oxytoca_CAV1374__.RAST.CDS.2305

4. thiamine-phosphate diphosphorylase, EC 2.5.1.3
   2-Methyl-4-amino-5-hydroxymethylpyrimidine diphosphate + 4-Methyl-5-(2-phosphoethyl)-thiazole + H+ -> Diphosphate + Thiamin monophosphate  (cytoplasm)
   Genes: Klebsiella_oxytoca_CAV1374__.RAST.CDS.94

5. thiamine-phosphate kinase, EC 2.7.4.16
   ATP + Thiamin monophosphate -> ADP + Thiamine diphosphate  (cytoplasm)
   Genes: Klebsiella_oxytoca_CAV1374__.RAST.CDS.5151

6. 4-amino-2-methyl-5-phosphomethylpyrimidine synthetase
   5-amino-1-(5-phospho-D-ribosyl)imidazole + H2O + NAD+ -> 4-Amino-2-methyl-5-phosphomethylpyrimidine + 2 Formate + 3 H+ + NADH  (cytoplasm)

7. hydroxyethylthiazole kinase, EC 2.7.1.50
   4-Methyl-5-(2-hydroxyethyl)-thiazole + ATP -> 4-Methyl-5-(2-phosphoethyl)-thiazole + ADP + H+  (cytoplasm)
   Genes: Klebsiella_oxytoca_CAV1374__.RAST.CDS.2304

8. thiazole phosphate synthesis
   ATP + L-cysteine + 1-deoxy-D-xylulose 5-phosphate + L-tyrosine -> 4-Hydroxy-benzyl alcohol + 4-Methyl-5-(2-phosphoethyl)-thiazole + L-alanine + AMP + CO2 + H2O + H+ + Diphosphate  (cytoplasm)
   Genes: unknown genes and Klebsiella_oxytoca_CAV1374__.RAST.CDS.96 and Klebsiella_oxytoca_CAV1374__.RAST.CDS.95 and unknown gene and Klebsiella_oxytoca_CAV1374__.RAST.CDS.97

9. thiamine kinase, EC 2.7.1.89
   ATP + Thiamin -> ADP + H+ + Thiamin monophosphate  (cytoplasm)
   Genes: Klebsiella_oxytoca_CAV1374__.RAST.CDS.4114

Genes: Klebsiella_oxytoca_CAV1374__.RAST.CDS.93, Klebsiella_oxytoca_CAV1374__.RAST.CDS.2304, Klebsiella_oxytoca_CAV1374__.RAST.CDS.2305, Klebsiella_oxytoca_CAV1374__.RAST.CDS.96, Klebsiella_oxytoca_CAV1374__.RAST.CDS.95, Klebsiella_oxytoca_CAV1374__.RAST.CDS.97, Klebsiella_oxytoca_CAV1374__.RAST.CDS.4114, Klebsiella_oxytoca_CAV1374__.RAST.CDS.5151, Klebsiella_oxytoca_CAV1374__.RAST.CDS.94